Fatty acid biosynthesis - Asaia platycodi JCM 25414
KEGG pathway aply00061
Organism: Asaia platycodi JCM 25414
Genes are placed on KEGG's reference pathway by orthology. The organism may not use every step.
Only part of this genome's gene assignments is listed here.
Class: Metabolism > Lipid metabolism

[Reactions]
- Acetyl-[acyl-carrier protein] + Malonyl-[acyl-carrier protein] => Acetoacetyl-[acp]. Acetyl-[acyl-carrier protein] + Malonyl-[acyl-carrier protein] <=> Acetoacetyl-[acp] + CO2 + Acyl-carrier protein (R04355, EC 2.3.1.179). Catalysed by 3-oxoacyl-[acyl-carrier-protein] synthase II: fabF (JCM25414A_17950).
- Butyryl-[acp] + Malonyl-[acyl-carrier protein] => 3-Oxohexanoyl-[acp]. Butyryl-[acp] + Malonyl-[acyl-carrier protein] <=> 3-Oxohexanoyl-[acp] + CO2 + Acyl-carrier protein (R04952, EC 2.3.1.179). Catalysed by 3-oxoacyl-[acyl-carrier-protein] synthase II: fabF.
- Hexanoyl-[acp] + Malonyl-[acyl-carrier protein] => 3-Oxooctanoyl-[acp]. Hexanoyl-[acp] + Malonyl-[acyl-carrier protein] <=> 3-Oxooctanoyl-[acp] + CO2 + Acyl-carrier protein (R04957, EC 2.3.1.179). Catalysed by 3-oxoacyl-[acyl-carrier-protein] synthase II: fabF.
- Octanoyl-[acp] + Malonyl-[acyl-carrier protein] => 3-Oxodecanoyl-[acp]. Octanoyl-[acp] + Malonyl-[acyl-carrier protein] <=> 3-Oxodecanoyl-[acp] + CO2 + Acyl-carrier protein (R04960, EC 2.3.1.179). Catalysed by 3-oxoacyl-[acyl-carrier-protein] synthase II: fabF.
- Decanoyl-[acp] + Malonyl-[acyl-carrier protein] => 3-Oxododecanoyl-[acp]. Decanoyl-[acp] + Malonyl-[acyl-carrier protein] <=> 3-Oxododecanoyl-[acp] + CO2 + Acyl-carrier protein (R04963, EC 2.3.1.179). Catalysed by 3-oxoacyl-[acyl-carrier-protein] synthase II: fabF.
- Dodecanoyl-[acyl-carrier protein] + Malonyl-[acyl-carrier protein] => 3-Oxotetradecanoyl-[acp]. Dodecanoyl-[acyl-carrier protein] + Malonyl-[acyl-carrier protein] <=> 3-Oxotetradecanoyl-[acp] + CO2 + Acyl-carrier protein (R04726, EC 2.3.1.179). Catalysed by 3-oxoacyl-[acyl-carrier-protein] synthase II: fabF.
- Tetradecanoyl-[acp] + Malonyl-[acyl-carrier protein] => 3-Oxohexadecanoyl-[acp]. Tetradecanoyl-[acp] + Malonyl-[acyl-carrier protein] <=> 3-Oxohexadecanoyl-[acp] + CO2 + Acyl-carrier protein (R04968, EC 2.3.1.179). Catalysed by 3-oxoacyl-[acyl-carrier-protein] synthase II: fabF.
- Acetyl-CoA <=> Malonyl-CoA. ATP + Acetyl-CoA + HCO3- <=> ADP + Orthophosphate + Malonyl-CoA (R00742, EC 6.4.1.2). Catalysed by acetyl-CoA carboxylase, biotin carboxylase subunit: accC (JCM25414A_01540).
- Acyl-[acyl-carrier protein] + Malonyl-[acyl-carrier protein] => 3-Oxoacyl-[acyl-carrier protein]. Acyl-[acyl-carrier protein] + Malonyl-[acyl-carrier protein] <=> 3-Oxoacyl-[acyl-carrier protein] + CO2 + Acyl-carrier protein (R02768, EC 2.3.1.179). Catalysed by 3-oxoacyl-[acyl-carrier-protein] synthase II: fabF.
- Hexadecanoyl-[acp] + Malonyl-[acyl-carrier protein] => 3-Oxostearoyl-[acp]. Hexadecanoyl-[acp] + Malonyl-[acyl-carrier protein] <=> 3-Oxostearoyl-[acp] + Acyl-carrier protein + CO2 (R07762, EC 2.3.1.179). Catalysed by 3-oxoacyl-[acyl-carrier-protein] synthase II: fabF.
